Target: Gnl3l
Organism: Mus musculus (translated from human by orthology)
Evidence: text mining, prediction, high-throughput screens or automatic expansion of pathway diagrams; not curated as such by hand
Identifier: Q6PGG6
Protein name: Guanine nucleotide-binding protein-like 3-like protein

Text-mined or predicted regulation:
- Esr1 (Estrogen receptor) regulates transcription of Gnl3l [HTRIdb, PAZAR, DoRothEA confidence D; PMID 18414489]
- Transcription factors without a cited paper, each regulates transcription of Gnl3l: Cebpa, Ctcf, E2f1, Ets1, Foxa1, Tfap2c, Znf263 [PAZAR, DoRothEA confidence D]; Tead2 [ReMap, DoRothEA confidence D]